Other Amino Acid Metabolism in Hyphomonas oceanitis SCH89
Subsystem of EMBL GEMs Hyphomonas oceanitis SCH89, a genome-scale metabolic model of Hyphomonas oceanitis SCH89. It holds 3 reactions and 6 genes.
The model file names no subsystems; reactions are grouped by the subsystem or pathway that their identifiers have in BiGG, VMH, KEGG or MetaCyc, so a group may be only a fragment of its pathway.

1. Choline dehydrogenase (CHOLD), EC 1.1.1.1
   Choline + Nicotinamide adenine dinucleotide -> Betaine aldehyde + H+ + Nicotinamide adenine dinucleotide - reduced  (cytosol)
   Genes: WP_035535888.1 or WP_035537475.1

2. D amino acid oxidase (DALAOX), EC 1.4.3.3
   D-Alanine + H2O + O2 -> Hydrogen peroxide + Ammonium + Pyruvate  (cytosol)
   Genes: WP_035537096.1 or WP_051624602.1

3. G glutamyltransferase (GTMLT), EC 2.3.2.2
   L-Alanine + Reduced glutathione -> Cys-Gly + 5 L Glutamyl L alanine  (cytosol)
   Genes: WP_035535757.1 and WP_051624766.1

Genes: WP_035535888.1, WP_035537475.1, WP_035537096.1, WP_051624602.1, WP_035535757.1, WP_051624766.1